Clusters of the STRING functional association network
Organism: Sus scrofa
Each line gives the genes, then the name.

GMCL1, KCTD9, TOM1L1, HLF, LOC100621260, TMEM159, TXNDC16, A0A287AAB7_PIG, TTC39A, USHBP1, LOC110257676, NIPAL2, KPNA6, ZBTB25, STXBP4, PCTP -> Mixed, incl. Germ cell-less protein-like, and START domain
GMCL1, LOC100621260, USHBP1, KPNA6, ZBTB25 -> Mixed, incl. Host cell, and Germ cell-less protein-like
TOM1L1, HLF, TXNDC16, TTC39A, NIPAL2, STXBP4, PCTP -> Mixed, incl. Target of Myb protein 1, and Magnesium transporter NIPA
TNS2, STARD6, DLC1, STARD13, TNS3, I3LN83_PIG, STARD4, PIRT, STARD10, STARD8, A0A287AYW1_PIG, A0A5G2QAM2_PIG, STARD9 -> START domain, and Tensin-like, SH2 domain
STARD6, I3LN83_PIG, STARD8, A0A287AYW1_PIG, STARD9 -> START domain, and Microtubule motor activity
CDC5L, BUD31, PRPF19, CWC22, SLU7, SNW1, RBM22, AQR, CWC25, CDC40, LOC102162880, SYF2, DHX38, CWC15, YJU2, CRNKL1, XAB2 -> U2-type catalytic step 2 spliceosome, and mRNA 3-splice site recognition
TNS2, DLC1, STARD13, TNS3, A0A5G2QAM2_PIG -> Tensin-like, SH2 domain, and SAM domain (Sterile alpha motif)
CDC5L, BUD31, PRPF19, SNW1, RBM22, AQR, LOC102162880, SYF2, CWC15, CRNKL1, XAB2 -> Prp19 complex, and Positive regulation of androgen receptor activity
TAPBPL, GALNT16, PRR14, LDAH, FBXL19, CAMKV, PRSS53, NFE2L1, TMEM8B, OSBPL7, ZNF672 -> Mixed, incl. Cellular response to cholesterol, and Drosophila Tantalus-like
TAPBPL, GALNT16, LDAH, NFE2L1, OSBPL7, ZNF672 -> Mixed, incl. MHC class I protein complex binding, and Pleckstrin homology domain 8
PRR14, FBXL19, CAMKV, PRSS53, TMEM8B -> Mixed, incl. Drosophila Tantalus-like, and Protein of unknown function (DUF3522)
BUD31, SNW1, RBM22, CRNKL1, XAB2 -> Pre-mRNA-splicing factor Syf1-like, and Pre-mRNA-splicing factor Cwc2/Slt11
PTPN9, TMEM251, NAGPA, GNPTG, STARD7, TCHP, WDR91, C2orf68, PWWP2B, GLIS2, ZNF469, GNPTAB, C6orf89, WDR81, TIGD7 -> Mixed, incl. Secretion of lysosomal enzymes, and Extrinsic component of endosome membrane
PTPN9, NAGPA, GNPTG, STARD7, WDR91, GLIS2, GNPTAB, C6orf89, WDR81, TIGD7 -> Mixed, incl. Secretion of lysosomal enzymes, and Extrinsic component of endosome membrane
PTPN9, STARD7, GLIS2, C6orf89, TIGD7 -> Mixed, incl. Positive regulation of histone deacetylase activity, and CRAL/TRIO, N-terminal domain
NAGPA, GNPTG, WDR91, GNPTAB, WDR81 -> Secretion of lysosomal enzymes, and Glucosidase 2 subunit beta-like
TMEM251, TCHP, C2orf68, PWWP2B, ZNF469 -> Mixed, incl. Negative regulation of histone H3-K9 acetylation, and Trichohyalin-plectin-homology domain
SH2D7, C15orf39, THSD4, TTC24, SRL, LRRC75B, C14H22orf15, TSC22D2, TSPAN6, ZNF286A, NRBP1, GKN1, AVIL, DIPK2B, TSC22D1, SH2D2A, HSPB3, KNL1, KRBA1, TMEM45B, DIPK1C, TFF1, LRMP, EMP1, CCDC9B, C16orf91, KNL1-2, CRYBG2, ITPRIPL2, VILL, A0A287BQP7_PIG, SLC22A14, GKN2, TSC22D4, LGALS4, LOC100739719, A0A5G2RD63_PIG, MYOM1 -> Mostly uncharacterized, incl. TSC-22 / Dip / Bun, and Protein-kinase domain of FAM69
SH2D7, THSD4, TTC24, SRL, TSC22D2, TSPAN6, ZNF286A, NRBP1, GKN1, AVIL, DIPK2B, TSC22D1, SH2D2A, HSPB3, TMEM45B, DIPK1C, TFF1, LRMP, EMP1, C16orf91, ITPRIPL2, VILL, A0A287BQP7_PIG, SLC22A14, GKN2, TSC22D4, LOC100739719, MYOM1 -> Mostly uncharacterized, incl. TSC-22 / Dip / Bun, and Protein-kinase domain of FAM69
SH2D7, TSC22D2, TSPAN6, ZNF286A, NRBP1, GKN1, DIPK2B, TSC22D1, TMEM45B, DIPK1C, TFF1, LRMP, C16orf91, VILL, GKN2, TSC22D4, LOC100739719 -> Mixed, incl. TSC-22 / Dip / Bun, and Protein-kinase domain of FAM69
SH2D7, TSPAN6, TMEM45B, LRMP, VILL, LOC100739719 -> Mixed, incl. MRVI1 protein, and Transmembrane protein 45
TSC22D2, ZNF286A, NRBP1, DIPK2B, TSC22D1, DIPK1C, TSC22D4 -> Mixed, incl. TSC-22 / Dip / Bun, and Protein-kinase domain of FAM69
THSD4, SRL, AVIL, SH2D2A, HSPB3, SLC22A14, MYOM1 -> Mixed, incl. Response to muscle activity involved in regulation of muscle adaptation, and Riboflavin transport
C15orf39, KNL1, KRBA1, CCDC9B, KNL1-2, CRYBG2, LGALS4, A0A5G2RD63_PIG -> Mixed, incl. Domain of unknown function (DUF4594), and Galectin
SPATA21, EXO5, ATP9B, LRWD1, FKBP6, LRATD1, DOP1B, NRK, THEG, CLPTM1L, TRIM65, CEACAM20, RESF1, CCDC175, TMEM207, ZBBX, LRP3, DOP1A, PRDM4, DACT2, SLC4A8, ANKRD34C, VWA7, LOC100622780, MON2, VOPP1, KIAA0355, EPM2AIP1, LOC100523897, CLBA1, SCML1, CELF5, C14orf39, LRATD2, TICRR, VGF, ZNF22, RIMS3, ARF3, SLC66A2, CCDC178, PPP1R1C, ZBTB5, LDLRAD2, C12orf40, MIER2, TMEM263, LOC110258506, ARMCX5, A0A5G2RDH0_PIG, VWA5B2 -> Mostly uncharacterized, incl. Protein dopey, and Histone methyltransferase binding
SPATA21, ATP9B, LRWD1, LRATD1, DOP1B, NRK, TRIM65, CEACAM20, RESF1, CCDC175, ZBBX, LRP3, DOP1A, DACT2, SLC4A8, LOC100622780, MON2, KIAA0355, CLBA1, SCML1, C14orf39, LRATD2, TICRR, SLC66A2, CCDC178, LDLRAD2, C12orf40, ARMCX5, VWA5B2 -> Mostly uncharacterized, incl. Protein dopey, and B-box zinc finger
ATP9B, LRWD1, LRATD1, DOP1B, TRIM65, RESF1, LRP3, DOP1A, DACT2, SLC4A8, MON2, KIAA0355, CLBA1, SCML1, LRATD2, TICRR, SLC66A2, VWA5B2 -> Mostly uncharacterized, incl. Protein dopey, and Dapper
LRATD1, DOP1B, RESF1, DACT2, KIAA0355, LRATD2 -> Mixed, incl. Dapper, and Protein dopey
LRWD1, TRIM65, SLC4A8, CLBA1, SCML1, TICRR -> Mixed, incl. Aftiphilin-like, and Sex comb on midleg-like, SAM domain
SPATA21, NRK, CEACAM20, CCDC175, ZBBX, LOC100622780, C14orf39, CCDC178, LDLRAD2, C12orf40, ARMCX5 -> Mostly uncharacterized, incl. LEM-like domain, and Meiotic DNA double-strand break processing involved in reciprocal meiotic recombination
SPATA21, NRK, CCDC175, CCDC178, ARMCX5 -> Mixed, incl. EF-hand domain pair, and Domain found in NIK1-like kinases, mouse citron and yeast ROM1, ROM2
EXO5, FKBP6, THEG, CLPTM1L, TMEM207, PRDM4, ANKRD34C, VWA7, VOPP1, EPM2AIP1, LOC100523897, CELF5, VGF, ZNF22, RIMS3, ARF3, PPP1R1C, ZBTB5, MIER2, TMEM263, LOC110258506, A0A5G2RDH0_PIG -> Mostly uncharacterized, incl. FKBP-type peptidyl-prolyl cis-trans isomerase, and PD-(D/E)XK nuclease superfamily
FKBP6, THEG, CLPTM1L, TMEM207, ANKRD34C, VWA7, VOPP1, LOC100523897, VGF, ZNF22, MIER2, LOC110258506 -> Mostly uncharacterized, incl. Testicular haploid expressed repeat, and Cleft lip and palate transmembrane 1
FKBP6, CLPTM1L, ANKRD34C, LOC100523897, ZNF22, MIER2, LOC110258506 -> Mixed, incl. Cleft lip and palate transmembrane 1, and Ankyrin repeat domain-containing protein AN34A/B/C
CWC22, SLU7, CWC25, CDC40, DHX38, YJU2 -> Catalytic step 1 spliceosome, and mRNA 3-splice site recognition
THEG, TMEM207, VWA7, VOPP1, VGF -> Mixed, incl. Testicular haploid expressed repeat, and Neuropeptide hormone activity
EXO5, PRDM4, EPM2AIP1, CELF5, RIMS3, ARF3, PPP1R1C, ZBTB5, TMEM263, A0A5G2RDH0_PIG -> Mixed, incl. PD-(D/E)XK nuclease superfamily, and Protein phosphatase inhibitor 1
EXO5, PRDM4, RIMS3, ARF3, ZBTB5 -> Mixed, incl. PD-(D/E)XK nuclease superfamily, and ADP-ribosylation factor 1-5
IFFO1, NRIP2, IQSEC3, INSYN1, N4BP1, CCDC61, FAM189A1, FBXO33, SHB, MSANTD3-TMEFF1, FAM189B, SLC50A1, MMD2, NDFIP2, ZNF365, ST8SIA6, LOC110259549, LOC110259268, USP40, HID1, FRMD7, TTF2, IQCA1L, KCNH4, IGSF1, LOC100620900, SERP1, LOC110258278, AMMECR1, LOC100739746, LOC110258750, LOC100625375, RNF19B, FAM49A, RNF214, LOC100737030, SLC6A9, WDR97, LRRC29, A0A287AQM3_PIG, A0A287AXC2_PIG, NDFIP1, LOC110258747, MROH1, FOCAD, ZNF461, LOC100737988, A0A5G2QIM0_PIG, ARHGAP36, PNKP, APTX, C9orf85, A0A5G2R8B3_PIG -> Mostly uncharacterized, incl. WW domain binding, and Regulation of ARF protein signal transduction
NRIP2, IQSEC3, INSYN1, N4BP1, FBXO33, MSANTD3-TMEFF1, FAM189B, SLC50A1, MMD2, NDFIP2, ST8SIA6, USP40, HID1, KCNH4, LOC100620900, SERP1, RNF19B, FAM49A, RNF214, LOC100737030, SLC6A9, WDR97, LRRC29, A0A287AQM3_PIG, NDFIP1, MROH1, FOCAD, LOC100737988, A0A5G2QIM0_PIG, C9orf85 -> Mostly uncharacterized, incl. NEDD4/Bsd2, and Regulation of ARF protein signal transduction
